Organism: Malus domestica
Source: MapMan bin assignment (PLAZA 5.0)

Genes assigned to this bin (8):
MD03G1118500, MD05G1273700, MD08G1112900, MD09G1205400, MD10G1253500, MD11G1136800, MD15G1092200, MD17G1185400

MapMan bin: RNA biosynthesis > transcriptional regulation > Homeobox  transcription factor superfamily > transcription factor (HD-ZIP III)
Identifier: 15.5.3.2
Parent bin: RNA biosynthesis > transcriptional regulation > Homeobox  transcription factor superfamily
